LOC103830249 targets (part 1 of 2)
Brassica rapa, PlantRegMap

Product: protein BASIC PENTACYSTEINE6
Method: promoter motif matches that lie in conserved elements or pass the FunTFBS conservation filter

Targets with a functional binding site (FunTFBS) (914):
LOC103249150, LOC103827531, LOC103827562, LOC103827624, LOC103827633, LOC103827636, LOC103827651, LOC103827699, LOC103827700, LOC103827822, LOC103827924, LOC103827978, LOC103828008, LOC103828052, LOC103828063, LOC103828104, LOC103828109, LOC103828144, LOC103828295, LOC103828301, LOC103828419, LOC103828450, LOC103828496, LOC103828574, LOC103828590,
LOC103828712, LOC103828726, LOC103828947, LOC103829008, LOC103829071, LOC103829078, LOC103829139, LOC103829185, LOC103829207, LOC103829334, LOC103829364, LOC103829387, LOC103829417, LOC103829461, LOC103829520, LOC103829564, LOC103829698, LOC103829701, LOC103829712, LOC103829730, LOC103829761, LOC103829794, LOC103829854, LOC103829917, LOC103829936,
LOC103829941, LOC103829942, LOC103830029, LOC103830056, LOC103830103, LOC103830118, LOC103830121, LOC103830156, LOC103830257, LOC103830262, LOC103830268, LOC103830340, LOC103830474, LOC103830506, LOC103830533, LOC103830798, LOC103830889, LOC103830895, LOC103830930, LOC103831066, LOC103831145, LOC103831202, LOC103831261, LOC103831298, LOC103831319,
LOC103831330, LOC103831331, LOC103831338, LOC103831475, LOC103831519, LOC103831539, LOC103831554, LOC103831564, LOC103831655, LOC103831659, LOC103831710, LOC103831782, LOC103831786, LOC103831991, LOC103832001, LOC103832073, LOC103832075, LOC103832101, LOC103832140, LOC103832199, LOC103832201, LOC103832213, LOC103832218, LOC103832336, LOC103832428,
LOC103832439, LOC103832441, LOC103832466, LOC103832492, LOC103832504, LOC103832597, LOC103832619, LOC103832675, LOC103832690, LOC103832709, LOC103832969, LOC103833004, LOC103833017, LOC103833528, LOC103833529, LOC103833548, LOC103833581, LOC103833604, LOC103833623, LOC103833655, LOC103833774, LOC103833875, LOC103833997, LOC103834078, LOC103834191,
LOC103834192, LOC103834200, LOC103834206, LOC103834207, LOC103834240, LOC103834246, LOC103834252, LOC103834295, LOC103834355, LOC103834358, LOC103834507, LOC103834573, LOC103834685, LOC103834719, LOC103834761, LOC103834776, LOC103834785, LOC103834799, LOC103834800, LOC103834968, LOC103834991, LOC103835051, LOC103835150, LOC103835158, LOC103835283,
LOC103835284, LOC103835285, LOC103835363, LOC103835382, LOC103835397, LOC103835409, LOC103835410, LOC103835445, LOC103835459, LOC103835574, LOC103835617, LOC103835620, LOC103835623, LOC103835665, LOC103835728, LOC103835802, LOC103835823, LOC103835854, LOC103835944, LOC103835972, LOC103836040, LOC103836060, LOC103836073, LOC103836118, LOC103836140,
LOC103836155, LOC103836175, LOC103836182, LOC103836194, LOC103836315, LOC103836316, LOC103836389, LOC103836402, LOC103836466, LOC103836524, LOC103836743, LOC103836752, LOC103836764, LOC103836781, LOC103836783, LOC103836938, LOC103837027, LOC103837080, LOC103837092, LOC103837096, LOC103837117, LOC103837157, LOC103837257, LOC103837398, LOC103837554,
LOC103837588, LOC103837713, LOC103837723, LOC103837743, LOC103837785, LOC103837786, LOC103837833, LOC103837853, LOC103837893, LOC103837953, LOC103838010, LOC103838021, LOC103838123, LOC103838126, LOC103838175, LOC103838219, LOC103838225, LOC103838352, LOC103838353, LOC103838400, LOC103838449, LOC103838619, LOC103838857, LOC103838896, LOC103839010,
LOC103839028, LOC103839050, LOC103839051, LOC103839156, LOC103839240, LOC103839291, LOC103839398, LOC103839400, LOC103839439, LOC103839606, LOC103839613, LOC103839619, LOC103839637, LOC103839660, LOC103839665, LOC103839694, LOC103839810, LOC103839840, LOC103839859, LOC103839923, LOC103839946, LOC103839980, LOC103839998, LOC103840037, LOC103840108,
LOC103840236, LOC103840282, LOC103840297, LOC103840406, LOC103840423, LOC103840431, LOC103840469, LOC103840509, LOC103840510, LOC103840638, LOC103840721, LOC103840752, LOC103840766, LOC103840767, LOC103840784, LOC103840806, LOC103840858, LOC103840928, LOC103840934, LOC103840967, LOC103841132, LOC103841247, LOC103841257, LOC103841315, LOC103841349,
LOC103841374, LOC103841417, LOC103841505, LOC103841552, LOC103841887, LOC103841970, LOC103842103, LOC103842129, LOC103842130, LOC103842153, LOC103842395, LOC103842417, LOC103842472, LOC103842477, LOC103842497, LOC103842520, LOC103842534, LOC103842540, LOC103842548, LOC103842594, LOC103842605, LOC103842733, LOC103842735, LOC103842741, LOC103842758,
LOC103842810, LOC103842817, LOC103842849, LOC103842887, LOC103842907, LOC103842914, LOC103842923, LOC103842934, LOC103843104, LOC103843142, LOC103843260, LOC103843262, LOC103843266, LOC103843287, LOC103843349, LOC103843353, LOC103843447, LOC103843453, LOC103843500, LOC103843550, LOC103843695, LOC103843721, LOC103843769, LOC103843791, LOC103843814,
LOC103843901, LOC103844019, LOC103844070, LOC103844079, LOC103844113, LOC103844292, LOC103844355, LOC103844504, LOC103844512, LOC103844550, LOC103844617, LOC103844641, LOC103844680, LOC103844693, LOC103844694, LOC103844762, LOC103844822, LOC103844883, LOC103844907, LOC103844942, LOC103844955, LOC103844982, LOC103845026, LOC103845027, LOC103845062,
LOC103845089, LOC103845092, LOC103845235, LOC103845318, LOC103845328, LOC103845367, LOC103845488, LOC103845500, LOC103845515, LOC103845527, LOC103845646, LOC103845732, LOC103845773, LOC103845804, LOC103845805, LOC103845844, LOC103846006, LOC103846119, LOC103846213, LOC103846333, LOC103846344, LOC103846361, LOC103846589, LOC103846640, LOC103846686,
LOC103846689, LOC103846690, LOC103846697, LOC103846707, LOC103846716, LOC103846731, LOC103846744, LOC103846746, LOC103846782, LOC103846793, LOC103846798, LOC103846842, LOC103846892, LOC103846988, LOC103846990, LOC103847067, LOC103847129, LOC103847145, LOC103847147, LOC103847155, LOC103847253, LOC103847275, LOC103847307, LOC103847326, LOC103847408,
LOC103847419, LOC103847423, LOC103847432, LOC103847451, LOC103847476, LOC103847496, LOC103847689, LOC103847700, LOC103847707, LOC103848000, LOC103848048, LOC103848197, LOC103848630, LOC103848722, LOC103848852, LOC103848864, LOC103849132, LOC103849138, LOC103849333, LOC103849388, LOC103849586, LOC103849670, LOC103849697, LOC103849758, LOC103849820,
LOC103849889, LOC103849986, LOC103849990, LOC103849991, LOC103850065, LOC103850080, LOC103850084, LOC103850318, LOC103850320, LOC103850407, LOC103850437, LOC103850449, LOC103850521, LOC103850544, LOC103850552, LOC103850693, LOC103850701, LOC103850798, LOC103850822, LOC103850825, LOC103850826, LOC103850847, LOC103850870, LOC103850935, LOC103850972,
LOC103851049, LOC103851053, LOC103851245, LOC103851270, LOC103851353, LOC103851413, LOC103851493, LOC103851533, LOC103851543, LOC103851654, LOC103851672, LOC103851686, LOC103851788, LOC103851947, LOC103852019, LOC103852155, LOC103852328, LOC103852407, LOC103852430, LOC103852473, LOC103852488, LOC103852516, LOC103852519, LOC103852535, LOC103852579,
LOC103852592, LOC103852639, LOC103852747, LOC103852749, LOC103852788, LOC103852892, LOC103852910, LOC103852959, LOC103853154, LOC103853188, LOC103853338, LOC103853428, LOC103853523, LOC103853570, LOC103853578, LOC103853579, LOC103853602, LOC103853730, LOC103853731, LOC103853757, LOC103853789, LOC103853790, LOC103853865, LOC103853942, LOC103853952,
LOC103853962, LOC103853965, LOC103853990, LOC103853991, LOC103854029, LOC103854079, LOC103854101, LOC103854122, LOC103854223, LOC103854456, LOC103854475, LOC103854483, LOC103854499, LOC103854521, LOC103854529, LOC103854542, LOC103854560, LOC103854589, LOC103854640, LOC103854685, LOC103854824, LOC103854850, LOC103854862, LOC103854863, LOC103854875,
LOC103854919, LOC103854926, LOC103854965, LOC103854970, LOC103854976, LOC103855160, LOC103855172, LOC103855260, LOC103855280, LOC103855293, LOC103855392, LOC103855401, LOC103855475, LOC103855483, LOC103855496, LOC103855535, LOC103855563, LOC103855568, LOC103855597, LOC103855603, LOC103855604, LOC103855617, LOC103855640, LOC103855681, LOC103855703,
LOC103855817, LOC103855818, LOC103855883, LOC103855887, LOC103855905, LOC103855922, LOC103855937, LOC103856034, LOC103856118, LOC103856157, LOC103856203, LOC103856231, LOC103856355, LOC103856464, LOC103856537, LOC103856614, LOC103856692, LOC103856696, LOC103856715, LOC103856717, LOC103856724, LOC103856748, LOC103856878, LOC103856921, LOC103856961,
LOC103856966, LOC103857004, LOC103857034, LOC103857081, LOC103857112, LOC103857171, LOC103857172, LOC103857211, LOC103857290, LOC103857394, LOC103857396, LOC103857445, LOC103857602, LOC103857744, LOC103857885, LOC103857941, LOC103857951, LOC103857994, LOC103858163, LOC103858169, LOC103858217, LOC103858219, LOC103858533, LOC103858588, LOC103858598,
LOC103858856, LOC103858929, LOC103858963, LOC103859033, LOC103859140, LOC103859158, LOC103859181, LOC103859351, LOC103859382, LOC103859497, LOC103859546, LOC103859605, LOC103859679, LOC103859680, LOC103859756, LOC103859795, LOC103859796, LOC103859874, LOC103859940, LOC103859941, LOC103860119, LOC103860125, LOC103860214, LOC103860251, LOC103860268,
LOC103860348, LOC103860540, LOC103860551, LOC103860570, LOC103860633, LOC103860674, LOC103860722, LOC103860730, LOC103860786, LOC103860885, LOC103860902, LOC103860927, LOC103861016, LOC103861035, LOC103861217, LOC103861296, LOC103861307, LOC103861331, LOC103861451, LOC103861491, LOC103861496, LOC103861503, LOC103861595, LOC103861616, LOC103861645,
LOC103861647, LOC103861724, LOC103861749, LOC103861790, LOC103861804, LOC103861891, LOC103861931, LOC103861941, LOC103861961, LOC103862068, LOC103862183, LOC103862185, LOC103862189, LOC103862203, LOC103862224, LOC103862458, LOC103862524, LOC103862572, LOC103862604, LOC103862622, LOC103862677, LOC103862814, LOC103862872, LOC103862924, LOC103863123,
LOC103863517, LOC103863613, LOC103863673, LOC103863765, LOC103863839, LOC103863906, LOC103863924, LOC103863976, LOC103864025, LOC103864082, LOC103864558, LOC103864593, LOC103864613, LOC103864743, LOC103864800, LOC103864809, LOC103864816, LOC103864923, LOC103864951, LOC103864985, LOC103864998, LOC103865057, LOC103865093, LOC103865217, LOC103865248,
LOC103865291, LOC103865421, LOC103865430, LOC103865453, LOC103865455, LOC103865531, LOC103865557, LOC103865577, LOC103865600, LOC103865707, LOC103865752, LOC103865775, LOC103865834, LOC103865835, LOC103865836, LOC103865843, LOC103865845, LOC103865846, LOC103865855, LOC103865891, LOC103865897, LOC103865900, LOC103865922, LOC103865956, LOC103865971,
LOC103866050, LOC103866149, LOC103866187, LOC103866196, LOC103866213, LOC103866226, LOC103866327, LOC103866403, LOC103866413, LOC103866433, LOC103866551, LOC103866592, LOC103866620, LOC103866635, LOC103866674, LOC103866676, LOC103866687, LOC103866755, LOC103866953, LOC103867043, LOC103867062, LOC103867089, LOC103867105, LOC103867138, LOC103867285,
LOC103867394, LOC103867440, LOC103867442, LOC103867517, LOC103867584, LOC103867587, LOC103867617, LOC103867620, LOC103867694, LOC103867715, LOC103867720, LOC103867945, LOC103867956, LOC103867993, LOC103868030, LOC103868031, LOC103868051, LOC103868123, LOC103868273, LOC103868274, LOC103868720, LOC103868789, LOC103868834, LOC103868895, LOC103868941,
LOC103868968, LOC103868973, LOC103869045, LOC103869121, LOC103869144, LOC103869156, LOC103869167, LOC103869210, LOC103869225, LOC103869364, LOC103869377, LOC103869410, LOC103869668, LOC103869755, LOC103869820, LOC103869858, LOC103869865, LOC103869982, LOC103870059, LOC103870065, LOC103870087, LOC103870110, LOC103870117, LOC103870255, LOC103870371,
LOC103870419, LOC103870491, LOC103870493, LOC103870530, LOC103870531, LOC103870548, LOC103870564, LOC103870576, LOC103870584, LOC103870624, LOC103870631, LOC103870633, LOC103870659, LOC103870683, LOC103870722, LOC103870828, LOC103870842, LOC103870843, LOC103870897, LOC103870906, LOC103870936, LOC103870967, LOC103870993, LOC103871025, LOC103871041,
LOC103871119, LOC103871123, LOC103871166, LOC103871328, LOC103871384, LOC103871399, LOC103871451, LOC103871503, LOC103871510, LOC103871579, LOC103871589, LOC103871592, LOC103871593, LOC103871643, LOC103871644, LOC103871725, LOC103871780, LOC103871786, LOC103871962, LOC103872020, LOC103872036, LOC103872078, LOC103872083, LOC103872093, LOC103872152,
LOC103872256, LOC103872276, LOC103872320, LOC103872367, LOC103872524, LOC103872533, LOC103872554, LOC103872570, LOC103872718, LOC103872763, LOC103872782, LOC103872789, LOC103872791, LOC103873023, LOC103873025, LOC103873099, LOC103873109, LOC103873111, LOC103873112, LOC103873218, LOC103873335, LOC103873521, LOC103873693, LOC103873745, LOC103873784,
LOC103873805, LOC103873826, LOC103873891, LOC103873901, LOC103873906, LOC103873956, LOC103873979, LOC103873980, LOC103874001, LOC103874218, LOC103874242, LOC103874285, LOC103874287, LOC103874418, LOC103874494, LOC103874573, LOC103874660, LOC103874668, LOC103874746, LOC103874869, LOC103874932, LOC103874961, LOC103874971, LOC103874995, LOC103875063,
LOC103875068, LOC103875171, LOC103875180, LOC103875198, LOC103875273, LOC103875345, LOC103875349, MIR160A, TRNAM-CAU, TRNAN-GUU, TRNAS-GCU, TRNAT-CGU, TRNAV-AAC, TRNAV-CAC

Targets with a motif in a conserved element (2870):
LOC103850211, LOC103867071, LOC103847548, LOC103850680, LOC103874954, LOC103832273, LOC103827568, LOC103869975, LOC103851384, LOC103856243, LOC103856468, LOC103855402, LOC103847369, LOC103848028, LOC103859112, LOC103840913, LOC103870204, LOC103854048, LOC103871346, LOC103850993, LOC103860382, LOC103856913, LOC103867841, LOC103831932, LOC103840391,
LOC103841585, LOC103859062, LOC103831371, LOC103868664, LOC103863083, LOC103833370, LOC103844575, LOC103863092, LOC103870990, LOC103872651, LOC103856119, LOC103858988, LOC103847607, LOC103867616, LOC103844253, LOC103835420, LOC103857993, LOC103869633, LOC103862338, LOC103828440, LOC103859133, LOC103859609, LOC103865953, LOC103865632, LOC103857982,
LOC103857992, LOC103871709, TRNAC-GCA, LOC103852067, LOC103870656, LOC103867016, LOC103863514, LOC103862414, LOC103832479, LOC103856540, LOC103845227, LOC103857970, LOC103830094, LOC103838000, LOC103859335, LOC103841784, LOC103858632, LOC103875197, LOC103844776, LOC103858003, LOC103856179, LOC103863748, LOC103848382, LOC103843805, LOC103860320,
LOC103830143, LOC103839914, LOC103852628, LOC103838156, LOC103836400, LOC103861611, LOC103847316, LOC103845213, LOC103860779, LOC103847294, LOC103842607, LOC103856802, LOC103866973, LOC103853830, LOC103840180, LOC103829408, LOC103867126, LOC103859331, LOC103866357, LOC103858826, LOC103831226, LOC103853183, LOC103837392, LOC103840035, LOC103872306,
LOC103859993, LOC103854939, LOC103847720, LOC103834656, LOC103844259, LOC103831170, LOC103871084, LOC103867623, LOC103858102, LOC103843409, LOC103847536, LOC103834198, LOC103852136, LOC103867267, LOC103853796, LOC103847268, LOC103870089, LOC103869626, LOC103829273, LOC103841898, LOC103847007, LOC103838726, LOC103859261, LOC103851523, LOC103857479,
LOC103832729, LOC103830402, LOC103849545, LOC103832174, LOC103861697, LOC103841153, LOC103857986, LOC103831706, LOC103857572, LOC103865562, LOC103859442, LOC103860569, LOC103870574, LOC103846405, LOC103843958, LOC103858777, LOC103837830, LOC103842499, LOC103849148, LOC103857184, LOC103859255, LOC103829585, LOC103865461, LOC103871798, LOC103866714,
LOC103829189, LOC103851670, LOC103865140, LOC103829796, MIR164A, TRNAW-CCA, LOC103857147, LOC103859400, LOC103838507, LOC103828087, LOC103857135, LOC103867174, LOC103864279, LOC103844710, LOC103852008, LOC103852138, LOC103859178, LOC103862847, LOC103860944, LOC103851803, LOC103859277, LOC103866883, LOC103851347, TRNAA-UGC, LOC103858710,
LOC103867535, LOC103859615, LOC103835087, LOC103860966, LOC103870516, LOC103835735, LOC103846583, LOC103834703, LOC103833981, LOC103846797, LOC103862413, LOC103852794, LOC103840388, LOC103850141, LOC103835140, LOC103836023, LOC103838096, LOC103860082, LOC103827813, LOC103829680, LOC103869651, LOC103841460, LOC103873219, LOC103870102, LOC103834627,
LOC103859338, LOC103865584, LOC103873402, LOC103844781, LOC103838792, LOC103835784, LOC103863524, LOC103841436, LOC103842264, LOC103851662, LOC103836031, LOC103841845, LOC103872357, LOC103829732, LOC103845624, LOC103855246, LOC103833428, LOC103870618, LOC103842522, LOC103855262, LOC103836465, LOC103843955, LOC103841622, LOC103836670, LOC103861612,
LOC103874095, LOC103867651, LOC103859247, LOC103854792, LOC103836564, LOC103854217, LOC103848462, LOC103845093, LOC103841287, LOC103856527, LOC103841651, LOC103840373, LOC103870120, LOC103844796, LOC103847074, LOC103837433, LOC103839545, LOC103828633, LOC103829598, LOC103849994, LOC103866512, LOC103857775, LOC103868615, LOC103870628, LOC103854030,
LOC103861843, LOC103845296, LOC103851711, LOC103836338, LOC103859188, LOC103874014, LOC103868072, LOC103828064, LOC103858047, LOC103843926, LOC103850956, LOC103838970, LOC103872339, LOC103873907, LOC103852485, LOC103836037, LOC103852845, LOC103861231, LOC103832565, LOC103870856, LOC103853629, LOC103837284, LOC103851797, LOC103828147, LOC103857270,
LOC103846520, LOC103859040, LOC103856295, LOC103856737, LOC103834294, LOC103830986, LOC103845182, LOC103872792, LOC103837434, LOC103842590, LOC103856450, LOC103830664, LOC103830820, LOC103853470, LOC103847025, LOC103865257, LOC103834269, LOC103869514, LOC103844556, LOC103841817, LOC103871749, TRNAE-CUC, LOC103828969, LOC103860867, LOC103868633,
LOC103857258, LOC103862716, LOC103845212, LOC103864140, LOC103852882, LOC103836331, LOC103859096, LOC103829997, LOC103865652, LOC103870509, LOC103861538, LOC103834005, LOC103865228, LOC103853090, LOC103852651, LOC103834255, LOC103872508, LOC103874978, LOC103855302, LOC103855951, LOC103850990, LOC103831314, LOC103864444, LOC103848485, LOC103839858,
LOC103845087, LOC103843452, LOC103859116, LOC103840116, LOC103861636, LOC103844116, LOC103832799, LOC103835806, LOC103867059, LOC103864465, LOC103862797, LOC103864015, LOC103827922, LOC103844063, LOC103859082, LOC103844309, LOC103829165, LOC103855536, LOC103849142, LOC103855742, LOC103869621, LOC103828718, LOC103850786, LOC103860632, LOC103866998,
LOC103856618, LOC103835935, LOC103861486, LOC103832007, LOC103855917, LOC103865341, LOC103830295, LOC103871187, LOC103834020, LOC103842157, LOC103861857, LOC103875343, LOC103860105, LOC103860462, LOC103871951, LOC103872188, LOC103845250, LOC103856426, LOC103849048, LOC103832679, LOC103873215, LOC103854484, LOC103857012, LOC103869187, LOC103868300,
LOC103851823, LOC103842343, LOC103842720, LOC103833900, LOC103847691, LOC103849297, LOC103866238, LOC103850467, LOC103841729, LOC103847001, LOC103865437, LOC103848487, LOC103847239, LOC103867360, LOC103864805, LOC103870433, LOC103831669, LOC103858429, LOC103837414, LOC103833043, LOC103828287, TRNAG-GCC, LOC103857493, LOC103869280, LOC103868118,
LOC103866294, LOC103829700, LOC103858103, LOC103849862, LOC103842019, LOC103870037, LOC103834293, LOC103866913, LOC103853104, LOC103855855, LOC103856779, LOC103838966, LOC103843450, LOC103860047, LOC103845400, LOC103873204, LOC103835789, LOC103827857, LOC103858157, LOC103862743, LOC103852216, LOC103851182, LOC103866576, LOC103855837, LOC103848502,
LOC103872055, LOC103860798, LOC103850359, LOC103836021, LOC103861508, LOC103845463, LOC103865103, LOC103839808, LOC103859101, LOC103847250, LOC103851925, LOC103841448, LOC103842170, LOC103846400, LOC103864359, LOC103853740, LOC103865961, LOC103834952, LOC103831207, LOC103858175, LOC103859088, LOC103858871, LOC103867543, LOC103838566, LOC103864471,
LOC103831262, LOC103853876, LOC103850369, LOC103843134, LOC103841232, LOC103833838, LOC103841303, LOC103830821, LOC103864464, LOC103854379, LOC103872252, LOC103872950, LOC103871369, LOC103853173, LOC103830434, LOC103866928, LOC103857356, LOC103830076, LOC103865336, LOC103865575, LOC103854347, LOC103856654, LOC103847564, LOC103858882, LOC103856240,
LOC103859179, LOC103857865, LOC103857378, LOC103853900, LOC103834098, LOC103853211, LOC103833512, LOC103861968, LOC103833700, LOC103844367, LOC103834898, LOC103850963, LOC103858201, LOC103833057, LOC103832353, LOC103866648, LOC103830985, LOC103847505, LOC103830475, LOC103846920, LOC103830284, LOC103839366, LOC103865014, LOC103866398, LOC103838614,
LOC103850430, LOC103856982, LOC103846611, LOC103854519, LOC103837290, LOC103864048, LOC103830163, LOC103874013, LOC103249155, LOC103859059, LOC103852288, LOC103834946, LOC103848940, LOC103856944, LOC103847244, LOC103865717, LOC103858427, LOC103870815, LOC103868952, LOC103845481, LOC103831746, LOC103834099, LOC103858804, LOC103846356, LOC103854212,
LOC103848325, LOC103827929, LOC103840641, LOC103874661, LOC103844535, LOC103830180, LOC103849750, LOC103865507, LOC103841430, LOC103828124, LOC103842672, LOC103869951, LOC103827583, LOC103833696, LOC103866486, LOC103859687, LOC103861505, LOC103829729, LOC103844983, LOC103847762, LOC103831359, LOC103867880, LOC103841076, LOC103834553, LOC103856544,
LOC103836837, LOC103828062, LOC103859411, LOC103841816, LOC103832556, LOC103851575, LOC103853552, LOC103859954, LOC103847164, LOC103855134, LOC103859651, LOC103842021, LOC103842848, LOC103852318, LOC103861033, LOC103849243, LOC103833751, LOC103859558, LOC103836889, LOC103859920, LOC103839540, LOC103874786, LOC103859022, LOC103864011, LOC103863299,
LOC103859990, LOC103827698, LOC103841338, LOC103855219, LOC103835663, LOC103835885, LOC103866741, LOC103856392, LOC103851012, LOC103831878, LOC103842223, LOC103840178, LOC103863662, LOC103869480, LOC103841411, LOC103844769, LOC103861569, LOC103848733, LOC103831926, LOC103868067, LOC103875124, LOC103865242, LOC103249170, LOC103875119, LOC103847460,
LOC103845325, LOC103868202, LOC103836027, LOC103830465, LOC103842882, LOC103866794, LOC103832749, LOC103845530, LOC103870797, LOC103831332, LOC103843289, LOC103870819, LOC103870982, LOC103871842, LOC103838093, LOC103846298, LOC103862917, LOC103850837, LOC103838409, LOC103865676, LOC103872360, LOC103859866, LOC103846302, LOC103870868, LOC103871975,
LOC103869624, LOC103874246, LOC103842842, LOC103858159, LOC103866519, LOC103857159, LOC103829063, LOC103846952, LOC103860423, LOC103846299, LOC103872123, LOC103832209, LOC103862701, LOC103871956, LOC103875175, LOC103857143, LOC103856089, LOC103870321, LOC103853813, LOC103865508, LOC103857349, LOC103837869, LOC103860340, LOC103835960, LOC103849432,
LOC103847128, LOC103855031, LOC103857436, LOC103835017, LOC103857329, LOC103828728, TRNAQ-CUG, LOC103856380, LOC103851487, LOC103843065, LOC103855914, LOC103828901, LOC103852011, LOC103858066, LOC103874937, LOC103865340, LOC103846526, LOC103866956, LOC103859155, LOC103855046, LOC103874659, LOC103858857, LOC103845785, LOC103836588, LOC103831993,
LOC103832978, LOC103856510, LOC103827716, LOC103830388, LOC103828188, LOC103865653, LOC103840871, LOC103846479, LOC103857976, LOC103859500, LOC103831260, LOC103832418, LOC103845721, LOC103860980, LOC103853894, LOC103869976, LOC103852319, LOC103832393, LOC103843105, LOC103858907, LOC103866132, LOC103864265, LOC103854992, LOC103870602, LOC103844256,
LOC103857239, LOC103867395, LOC103837241, LOC103861252, LOC103850721, LOC103856922, LOC103874017, LOC103850451, LOC103840643, LOC103829940, LOC103836006, LOC103831015, LOC103844489, LOC103869974, LOC103866186, LOC103845896, LOC103839905, LOC103874855, LOC103833079, LOC103830316, LOC103855201, LOC103841058, LOC103837067, LOC103855759, LOC103875195,
LOC103832095, LOC103862454, LOC103859094, LOC103843292, LOC103828609, LOC103867618, LOC103846647, LOC103860745, LOC103846360, LOC103858198, LOC103859083, LOC103872473, LOC103845802, LOC103837348, LOC103842174, LOC103837844, LOC103852962, LOC103864472, LOC103846915, LOC103874607, LOC103830919, LOC103831383, LOC103848939, LOC103835080, LOC103830279,
LOC103840054, LOC103835807, LOC103842812, LOC103842596, LOC103830145, LOC103867175, LOC103862345, LOC103852049, LOC103839452, LOC103827931, LOC103844930, LOC103867863, LOC103856507, LOC103843578, LOC103868142, LOC103827946, LOC103855650, LOC103839191, LOC103830890, LOC103851666, LOC103857875, LOC103836984, LOC103874671, LOC103870256, LOC103838279,
LOC103833175, LOC103852812, LOC103871995, LOC103857039, LOC103859191, LOC103832905, LOC103865470, LOC103853983, LOC103832077, LOC103829630, LOC103838066, LOC103827538, LOC103840712, LOC103852660, LOC103872729, LOC103831395, LOC103859175, LOC103855999, LOC103829359, LOC103859410, LOC103860467, LOC103828714, LOC103861246, LOC103857622, LOC103847245,
LOC103860895, LOC103830123, LOC103836722, LOC103830934, LOC103866431, LOC103830556, LOC103855959, LOC103845810, LOC103839192, LOC103857756, LOC103831307, LOC103866555, LOC103834406, LOC103845708, LOC103863585, LOC103856138, LOC103833124, LOC103845095, LOC103843128, LOC103862815, LOC103850254, LOC103828220, LOC103840015, LOC103850645, LOC103831102,
LOC103838439, LOC103834371, LOC103835182, LOC103845966, LOC103833674, LOC103854115, LOC103872269, LOC103832189, LOC103829133, LOC103855783, LOC103829993, LOC103857551, LOC103871033, LOC103830350, LOC103857670, LOC103827630, LOC103871870, LOC103847248, LOC103841443, LOC103850048, LOC103847394, LOC103856969, LOC103855667, LOC103847506, LOC103840654,
LOC103841739, LOC103860783, LOC103855416, LOC103829200, LOC103863649, LOC103831199, LOC103859841, LOC103846625, LOC103866035, LOC103859066, LOC103861815, LOC103839798, LOC103859715, LOC103866974, LOC103831230, LOC103832379, LOC103847131, LOC103860547, LOC103837271, LOC103860369, LOC103837175, LOC103869923, LOC103861531, LOC103864490, LOC103845060,
LOC103828580, LOC103854928, LOC103857978, LOC103851673, LOC103836423, LOC103867297, LOC103866843, LOC103843173, LOC103844819, LOC103837231, LOC103870542, LOC103837887, LOC103874106, LOC103853500, LOC103870582, LOC103837033, LOC103858522, LOC103828754, LOC103850194, LOC103845471, LOC103842418, LOC103849823, LOC103857478, LOC103829503, LOC103865268,
LOC103836994, LOC103841545, LOC103870775, LOC103850848, LOC103859192, LOC103858980, LOC103865282, LOC103857276, LOC103840113, LOC103853198, LOC103829456, LOC103845763, LOC103841786, LOC103838564, LOC103852933, LOC103856330, LOC103845150, LOC103869590, LOC103865270, LOC103855174, LOC103832477, LOC103869065, LOC103871587, LOC103836663, LOC103838275,
LOC103853815, LOC103871751, LOC103865239, LOC103870236, LOC103852738, LOC103842240, LOC103859456, LOC103843479, LOC103829038, LOC103851106, LOC103865563, LOC103862484, LOC103842697, LOC103871770, LOC103862360, LOC103853257, LOC103851203, LOC103855041, LOC103827662, LOC103861974, LOC103835781, LOC103854393, LOC103846490, LOC103844206, LOC103830933,
LOC103857235, LOC103856962, LOC103865648, LOC103830510, LOC103827970, LOC103869743, LOC103866379, TRNAS-AGA, LOC103850399, LOC103857165, LOC103840804, LOC103846719, LOC103831748, LOC103858074, LOC103871569, LOC103865296, LOC103836890, LOC103832433, LOC103871824, LOC103848856, LOC103840385, LOC103863379, LOC103872302, LOC103842978, LOC103846818
